Pyruvate fermentation to lactate in Formicarius rufipectus

Class: Fermentation. Proteins placed by automatic annotation (unreviewed entries).

Sub-pathway: (S)-lactate from pyruvate
Step 1 of 1: L-lactate dehydrogenase (EC 1.1.1.27). Genes: Ldha (FORRUF_R03239, A0A7L0NKE1), Ldhb (FORRUF_R10768, A0A7L0NZ73)
  (S)-lactate + NAD(+) = pyruvate + NADH + H(+) [RHEA:23444]
